L-serine biosynthesis in Fulmarus glacialis

Class: Amino-acid biosynthesis. Proteins placed by automatic annotation (unreviewed entries).

Sub-pathway: L-serine from 3-phospho-D-glycerate
Step 3 of 3: phosphoserine phosphatase (EC 3.1.3.3). Genes: N327_09397 (A0A093LL54)
  O-phospho-L-serine + H2O = L-serine + phosphate [RHEA:21208]
  O-phospho-D-serine + H2O = D-serine + phosphate [RHEA:24873]
